# Fatty acid elongation - Panthera pardus (leopard)
KEGG pathway ppad00062
Organism: Panthera pardus (leopard) (Eukaryotes > Animals > Mammals > Carnivora)
Projected from a reference pathway through KEGG orthologs, so not all of it need apply to this organism.
Class: Metabolism > Lipid metabolism

Fatty acid elongation in mitochondria (module M00085, complete in this genome):
1. Acyl-CoA + Acetyl-CoA => 3-Oxoacyl-CoA. Acyl-CoA + Acetyl-CoA <=> CoA + 3-Oxoacyl-CoA (R00391, EC 2.3.1.16). Catalysed by acetyl-CoA acyltransferase 2: ACAA2 (109275723); acetyl-CoA acyltransferase: HADHB (109267291).
2. 3-Oxoacyl-CoA <=> (3S)-3-Hydroxyacyl-CoA. (3S)-3-Hydroxyacyl-CoA + NAD+ <=> 3-Oxoacyl-CoA + NADH + H+ (R01778, EC 1.1.1.211, 1.1.1.35). Catalysed by 3-hydroxyacyl-CoA dehydrogenase: HADH (109247833); enoyl-CoA hydratase / long-chain 3-hydroxyacyl-CoA dehydrogenase: HADHA (109267284).
3. (3S)-3-Hydroxyacyl-CoA <=> trans-2,3-Dehydroacyl-CoA. (3S)-3-Hydroxyacyl-CoA <=> trans-2,3-Dehydroacyl-CoA + H2O (R02685, EC 4.2.1.17). Catalysed by enoyl-CoA hydratase: ECHS1 (109256705); enoyl-CoA hydratase / long-chain 3-hydroxyacyl-CoA dehydrogenase: HADHA.
4. trans-2,3-Dehydroacyl-CoA => Acyl-CoA. Acyl-CoA + NADP+ <=> trans-2,3-Dehydroacyl-CoA + NADPH + H+ (R07162, EC 1.3.1.38). Catalysed by mitochondrial enoyl-[acyl-carrier protein] reductase / trans-2-enoyl-CoA reductase: MECR (109256753).
5. From the substrate of step 1: Butanoyl-CoA + Acetyl-CoA => 3-Oxohexanoyl-CoA. Acetyl-CoA + Butanoyl-CoA <=> CoA + 3-Oxohexanoyl-CoA (R01177, EC 2.3.1.16). Catalysed by acetyl-CoA acyltransferase 2: ACAA2; acetyl-CoA acyltransferase: HADHB.
6. 3-Oxohexanoyl-CoA <=> (S)-Hydroxyhexanoyl-CoA. (S)-Hydroxyhexanoyl-CoA + NAD+ <=> 3-Oxohexanoyl-CoA + NADH + H+ (R04748, EC 1.1.1.211, 1.1.1.35). Catalysed by 3-hydroxyacyl-CoA dehydrogenase: HADH; enoyl-CoA hydratase / long-chain 3-hydroxyacyl-CoA dehydrogenase: HADHA.
7. (S)-Hydroxyhexanoyl-CoA <=> trans-Hex-2-enoyl-CoA. (S)-Hydroxyhexanoyl-CoA <=> trans-Hex-2-enoyl-CoA + H2O (R04749, EC 4.2.1.17). Catalysed by enoyl-CoA hydratase: ECHS1; enoyl-CoA hydratase / long-chain 3-hydroxyacyl-CoA dehydrogenase: HADHA.
8. trans-Hex-2-enoyl-CoA => Hexanoyl-CoA. trans-Hex-2-enoyl-CoA + NADPH + H+ <=> Hexanoyl-CoA + NADP+ (R06985, EC 1.3.1.38). Catalysed by mitochondrial enoyl-[acyl-carrier protein] reductase / trans-2-enoyl-CoA reductase: MECR.
9. Hexanoyl-CoA + Acetyl-CoA => 3-Oxooctanoyl-CoA. Hexanoyl-CoA + Acetyl-CoA <=> CoA + 3-Oxooctanoyl-CoA (R04747, EC 2.3.1.16). Catalysed by acetyl-CoA acyltransferase 2: ACAA2; acetyl-CoA acyltransferase: HADHB.
10. 3-Oxooctanoyl-CoA <=> (S)-3-Hydroxyoctanoyl-CoA. (S)-3-Hydroxyoctanoyl-CoA + NAD+ <=> 3-Oxooctanoyl-CoA + NADH + H+ (R04745, EC 1.1.1.211, 1.1.1.35). Catalysed by 3-hydroxyacyl-CoA dehydrogenase: HADH; enoyl-CoA hydratase / long-chain 3-hydroxyacyl-CoA dehydrogenase: HADHA.
11. (S)-3-Hydroxyoctanoyl-CoA <=> trans-Oct-2-enoyl-CoA. (S)-3-Hydroxyoctanoyl-CoA <=> trans-Oct-2-enoyl-CoA + H2O (R04746, EC 4.2.1.17). Catalysed by enoyl-CoA hydratase: ECHS1; enoyl-CoA hydratase / long-chain 3-hydroxyacyl-CoA dehydrogenase: HADHA.
12. trans-Oct-2-enoyl-CoA => Octanoyl-CoA. Octanoyl-CoA + NADP+ <=> trans-Oct-2-enoyl-CoA + NADPH + H+ (R03776, EC 1.3.1.38). Catalysed by mitochondrial enoyl-[acyl-carrier protein] reductase / trans-2-enoyl-CoA reductase: MECR.
13. Octanoyl-CoA + Acetyl-CoA => 3-Oxodecanoyl-CoA. Octanoyl-CoA + Acetyl-CoA <=> CoA + 3-Oxodecanoyl-CoA (R03778, EC 2.3.1.16). Catalysed by acetyl-CoA acyltransferase 2: ACAA2; acetyl-CoA acyltransferase: HADHB.
14. 3-Oxodecanoyl-CoA <=> (S)-Hydroxydecanoyl-CoA. (S)-Hydroxydecanoyl-CoA + NAD+ <=> 3-Oxodecanoyl-CoA + NADH + H+ (R04743, EC 1.1.1.211, 1.1.1.35). Catalysed by 3-hydroxyacyl-CoA dehydrogenase: HADH; enoyl-CoA hydratase / long-chain 3-hydroxyacyl-CoA dehydrogenase: HADHA.
15. (S)-Hydroxydecanoyl-CoA <=> trans-Dec-2-enoyl-CoA. (S)-Hydroxydecanoyl-CoA <=> trans-Dec-2-enoyl-CoA + H2O (R04744, EC 4.2.1.17). Catalysed by enoyl-CoA hydratase: ECHS1; enoyl-CoA hydratase / long-chain 3-hydroxyacyl-CoA dehydrogenase: HADHA.
16. trans-Dec-2-enoyl-CoA => Decanoyl-CoA. Decanoyl-CoA + NADP+ <=> trans-Dec-2-enoyl-CoA + NADPH + H+ (R04753, EC 1.3.1.38). Catalysed by mitochondrial enoyl-[acyl-carrier protein] reductase / trans-2-enoyl-CoA reductase: MECR.
17. Decanoyl-CoA + Acetyl-CoA => 3-Oxododecanoyl-CoA. Decanoyl-CoA + Acetyl-CoA <=> CoA + 3-Oxododecanoyl-CoA (R04742, EC 2.3.1.16). Catalysed by acetyl-CoA acyltransferase 2: ACAA2; acetyl-CoA acyltransferase: HADHB.
18. 3-Oxododecanoyl-CoA <=> (S)-3-Hydroxydodecanoyl-CoA. (S)-3-Hydroxydodecanoyl-CoA + NAD+ <=> 3-Oxododecanoyl-CoA + NADH + H+ (R04741, EC 1.1.1.211, 1.1.1.35). Catalysed by 3-hydroxyacyl-CoA dehydrogenase: HADH; enoyl-CoA hydratase / long-chain 3-hydroxyacyl-CoA dehydrogenase: HADHA.
19. (S)-3-Hydroxydodecanoyl-CoA <=> 2-trans-Dodecenoyl-CoA. (S)-3-Hydroxydodecanoyl-CoA <=> 2-trans-Dodecenoyl-CoA + H2O (R04170, EC 4.2.1.17). Catalysed by enoyl-CoA hydratase: ECHS1; enoyl-CoA hydratase / long-chain 3-hydroxyacyl-CoA dehydrogenase: HADHA.
20. 2-trans-Dodecenoyl-CoA => Lauroyl-CoA. Lauroyl-CoA + NADP+ <=> 2-trans-Dodecenoyl-CoA + NADPH + H+ (R03856, EC 1.3.1.38). Catalysed by mitochondrial enoyl-[acyl-carrier protein] reductase / trans-2-enoyl-CoA reductase: MECR.
21. Lauroyl-CoA + Acetyl-CoA => 3-Oxotetradecanoyl-CoA. Lauroyl-CoA + Acetyl-CoA <=> CoA + 3-Oxotetradecanoyl-CoA (R03858, EC 2.3.1.16). Catalysed by acetyl-CoA acyltransferase 2: ACAA2; acetyl-CoA acyltransferase: HADHB.
22. 3-Oxotetradecanoyl-CoA <=> (S)-3-Hydroxytetradecanoyl-CoA. (S)-3-Hydroxytetradecanoyl-CoA + NAD+ <=> 3-Oxotetradecanoyl-CoA + NADH (R04739, EC 1.1.1.211, 1.1.1.35). Catalysed by 3-hydroxyacyl-CoA dehydrogenase: HADH; enoyl-CoA hydratase / long-chain 3-hydroxyacyl-CoA dehydrogenase: HADHA.
23. (S)-3-Hydroxytetradecanoyl-CoA <=> trans-Tetradec-2-enoyl-CoA. (S)-3-Hydroxytetradecanoyl-CoA <=> trans-Tetradec-2-enoyl-CoA + H2O (R04740, EC 4.2.1.17). Catalysed by enoyl-CoA hydratase: ECHS1; enoyl-CoA hydratase / long-chain 3-hydroxyacyl-CoA dehydrogenase: HADHA.
24. trans-Tetradec-2-enoyl-CoA => Tetradecanoyl-CoA. Tetradecanoyl-CoA + NADP+ <=> trans-Tetradec-2-enoyl-CoA + NADPH + H+ (R03989, EC 1.3.1.38). Catalysed by mitochondrial enoyl-[acyl-carrier protein] reductase / trans-2-enoyl-CoA reductase: MECR.
25. Tetradecanoyl-CoA + Acetyl-CoA => 3-Oxopalmitoyl-CoA. Tetradecanoyl-CoA + Acetyl-CoA <=> CoA + 3-Oxopalmitoyl-CoA (R03991, EC 2.3.1.16). Catalysed by acetyl-CoA acyltransferase 2: ACAA2; acetyl-CoA acyltransferase: HADHB.
26. 3-Oxopalmitoyl-CoA <=> (S)-3-Hydroxyhexadecanoyl-CoA. (S)-3-Hydroxyhexadecanoyl-CoA + NAD+ <=> 3-Oxopalmitoyl-CoA + NADH + H+ (R04737, EC 1.1.1.211, 1.1.1.35). Catalysed by 3-hydroxyacyl-CoA dehydrogenase: HADH; enoyl-CoA hydratase / long-chain 3-hydroxyacyl-CoA dehydrogenase: HADHA.
27. (S)-3-Hydroxyhexadecanoyl-CoA <=> trans-Hexadec-2-enoyl-CoA. (S)-3-Hydroxyhexadecanoyl-CoA <=> trans-Hexadec-2-enoyl-CoA + H2O (R04738, EC 4.2.1.17). Catalysed by enoyl-CoA hydratase: ECHS1; enoyl-CoA hydratase / long-chain 3-hydroxyacyl-CoA dehydrogenase: HADHA.
28. trans-Hexadec-2-enoyl-CoA => Palmitoyl-CoA. Palmitoyl-CoA + NADP+ <=> trans-Hexadec-2-enoyl-CoA + NADPH + H+ (R01278, EC 1.3.1.38). Catalysed by mitochondrial enoyl-[acyl-carrier protein] reductase / trans-2-enoyl-CoA reductase: MECR.

Further reactions:
* Palmitoyl-CoA => Hexadecanoic acid. Palmitoyl-CoA + H2O <=> CoA + Hexadecanoic acid (R01274, EC 3.1.2.2, 3.1.2.22). Catalysed by palmitoyl-protein thioesterase: PPT1 (109254853), PPT2 (109260524); acyl-coenzyme A thioesterase 7: ACOT7 (109274019).
* Malonyl-CoA + Very-long-chain acyl-CoA => Very-long-chain 3-oxoacyl-CoA. Very-long-chain acyl-CoA + Malonyl-CoA <=> Very-long-chain 3-oxoacyl-CoA + CO2 + CoA (R10825, EC 2.3.1.199). Catalysed by elongation of very long chain fatty acids protein 6: ELOVL6 (109248175); elongation of very long chain fatty acids protein 2: ELOVL2 (109249646); elongation of very long chain fatty acids protein 5: ELOVL5 (109271763); elongation of very long chain fatty acids protein 1: ELOVL1 (109254788); elongation of very long chain fatty acids protein 3: ELOVL3 (109272814); elongation of very long chain fatty acids protein 4: ELOVL4 (109263327), 109276187; elongation of very long chain fatty acids protein 7: ELOVL7 (109246364).
* Very-long-chain 3-oxoacyl-CoA => Very-long-chain (3R)-3-hydroxyacyl-CoA. Very-long-chain (3R)-3-hydroxyacyl-CoA + NADP+ <=> Very-long-chain 3-oxoacyl-CoA + NADPH + H+ (R10826, EC 1.1.1.330). Catalysed by 17beta-estradiol 17-dehydrogenase / very-long-chain 3-oxoacyl-CoA reductase: HSD17B12 (109279204).
* Very-long-chain (3R)-3-hydroxyacyl-CoA => Very-long-chain trans-2,3-dehydroacyl-CoA. Very-long-chain (3R)-3-hydroxyacyl-CoA <=> Very-long-chain trans-2,3-dehydroacyl-CoA + H2O (R10827, EC 4.2.1.134). Catalysed by very-long-chain (3R)-3-hydroxyacyl-CoA dehydratase: HACD4 (109247052), HACD3 (109262830), HACD2 (109266497), HACD1 (109273678).
* Very-long-chain trans-2,3-dehydroacyl-CoA => Long-chain acyl-CoA. Very-long-chain acyl-CoA + NADP+ <=> Very-long-chain trans-2,3-dehydroacyl-CoA + NADPH + H+ (R10828, EC 1.3.1.93). Catalysed by very-long-chain enoyl-CoA reductase: 109247758, TECR (109253922).
* Long-chain acyl-CoA => Long-chain fatty acid. Long-chain acyl-CoA + H2O <=> Long-chain fatty acid + CoA (R09450, EC 3.1.2.2). Catalysed by acyl-coenzyme A thioesterase THEM4: THEM4 (109257030); acyl-coenzyme A thioesterase 7: ACOT7; acyl-coenzyme A thioesterase THEM5: THEM5 (109257091); acyl-coenzyme A thioesterase MBLAC2: MBLAC2 (109274871).

Modules complete in this genome:
* Fatty acid elongation in endoplasmic reticulum (M00415)
* Fatty acid elongation in mitochondria (M00085)
